Organism: Physcomitrium patens
Source: MapMan bin assignment (MapMan store resource 542)

Component (2):
pp3c14_26010v3.1, pp3c1_37310v3.1

MapMan bin: Lipid metabolism > glycerolipid metabolism > phosphatidylethanolamine biosynthesis > mitochondrial phosphatidylserine decarboxylation pathway > phosphatidylserine-transfer-dependent route > UPS2-Mdm35 phospholipid transfer complex
Identifier: 5.2.4.3.1.1
Parent bin: Lipid metabolism > glycerolipid metabolism > phosphatidylethanolamine biosynthesis > mitochondrial phosphatidylserine decarboxylation pathway > phosphatidylserine-transfer-dependent route
Child terms with annotated genes: Lipid metabolism > glycerolipid metabolism > phosphatidylethanolamine biosynthesis > mitochondrial phosphatidylserine decarboxylation pathway > phosphatidylserine-transfer-dependent route > UPS2-Mdm35 phospholipid transfer complex > component UPS2 (2)
